Organism: Sandarakinorhabdus cyanobacteriorum. Proteins placed by automatic annotation (unreviewed entries).

Sub-pathway: D-glyceraldehyde 3-phosphate and beta-D-fructose 6-phosphate from D-ribose 5-phosphate and D-xylulose 5-phosphate (non-oxidative stage)
Step 2 of 3: transaldolase (EC 2.2.1.2). Genes: fsa (CHU93_12005, A0A255YBB8)
  D-sedoheptulose 7-phosphate + D-glyceraldehyde 3-phosphate = D-erythrose 4-phosphate + beta-D-fructose 6-phosphate [RHEA:17053]

Sub-pathway: D-ribulose 5-phosphate from D-glucose 6-phosphate (oxidative stage)
Step 1 of 3: glucose-6-phosphate dehydrogenase (NADP(+)) (EC 1.1.1.49); glucose-6-phosphate dehydrogenase [NAD(P)(+)] (EC 1.1.1.363). Genes: zwf (CHU93_08025, A0A255YL27)
  D-glucose 6-phosphate + NADP(+) = 6-phospho-D-glucono-1,5-lactone + NADPH + H(+) [RHEA:15841]
Step 2 of 3: 6-phosphogluconolactonase (EC 3.1.1.31). Genes: pgl (CHU93_07195, A0A255YLF4)
  6-phospho-D-glucono-1,5-lactone + H2O = 6-phospho-D-gluconate + H(+) [RHEA:12556]

Pathway: pentose phosphate pathway (carbohydrate degradation) in Sandarakinorhabdus cyanobacteriorum.
